Purine synthesis in Bradyrhizobium elkanii USDA 76
Subsystem of AGORA2 Bradyrhizobium elkanii USDA 76, a genome-scale metabolic model of Bradyrhizobium elkanii USDA 76, version 2.01. It holds 11 reactions and 13 genes.

1. adenylsuccinate lyase (ADSL1r), EC 4.3.2.2
   N6-(1,2-Dicarboxyethyl)-AMP <=> AMP + Fumarate  (cytosol)
   Genes: 398525.3.peg.6734

2. adenylosuccinate lyase (ADSL2r), EC 4.3.2.2
   (S)-2-[5-Amino-1-(5-phospho-D-ribosyl)imidazole-4-carboxamido]succinate <=> 5-Amino-1-(5-Phospho-D-ribosyl)imidazole-4-carboxamide + Fumarate  (cytosol)
   Genes: 398525.3.peg.6734

3. Phosphoribosylaminoimidazolecarboxamide Formyltransferase (AICART), EC 2.1.2.3
   10-Formyltetrahydrofolate + 5-Amino-1-(5-Phospho-D-ribosyl)imidazole-4-carboxamide <=> 5-Formamido-1-(5-phospho-D-ribosyl)imidazole-4-carboxamide + 5,6,7,8-Tetrahydrofolate  (cytosol)
   Genes: 398525.3.1603_12.peg

4. IMP Cyclohydrolase (IMPC), EC 2.1.2.3, 3.5.4.10
   Water + IMP <=> 5-Formamido-1-(5-phospho-D-ribosyl)imidazole-4-carboxamide  (cytosol)
   Genes: 398525.3.1603_12.peg

5. Glutamine Phosphoribosyldiphosphate Amidotransferase (GLUPRT), EC 2.4.2.14
   L-glutamine + Water + 5-Phospho-alpha-D-ribose 1-diphosphate => L-glutamate + Diphosphate + 5-Phospho-beta-D-ribosylamine  (cytosol)
   Genes: 398525.3.5057.peg

6. phosphoribosylglycinamide synthetase (PRAGS), EC 6.3.4.13
   ATP + Glycine + 5-Phospho-beta-D-ribosylamine => ADP + N1-(5-Phospho-D-ribosyl)glycinamide + proton + hydrogenphosphate  (cytosol)
   Genes: 398525.3.2816.peg

7. phosphoribosylglycinamide formyltransferase, irreversible (GARFTi), EC 2.1.2.2
   10-Formyltetrahydrofolate + N1-(5-Phospho-D-ribosyl)glycinamide => N2-Formyl-N1-(5-phospho-D-ribosyl)glycinamide + proton + 5,6,7,8-Tetrahydrofolate  (cytosol)
   Genes: 398525.3.5107_3.peg

8. Phosphoribosylformylglycinamidine Synthase (PRFGS), EC 6.3.5.3
   ATP + N2-Formyl-N1-(5-phospho-D-ribosyl)glycinamide + L-glutamine + Water => ADP + 2-(Formamido)-N1-(5-phospho-D-ribosyl)acetamidine + L-glutamate + proton + hydrogenphosphate  (cytosol)
   Genes: 398525.3.6722_5.peg or 398525.3.6728_6.peg or 398525.3.6729_7.peg

9. phosphoribosylaminoimidazole synthase (PRAIS), EC 6.3.3.1
   ATP + 2-(Formamido)-N1-(5-phospho-D-ribosyl)acetamidine => ADP + 5-amino-1-(5-phospho-D-ribosyl)imidazole + 2 proton + hydrogenphosphate  (cytosol)
   Genes: 398525.3.5106_8.peg

10. Phosphoribosylaminoimidazole carboxylase (AIRC4), EC 4.1.1.21
   5-amino-1-(5-phospho-D-ribosyl)imidazole + ATP + Bicarbonate => 5-amino-1-(5-phospho-D-ribosyl)imidazole-4-carboxylate + ADP + proton + hydrogenphosphate  (cytosol)
   Genes: 398525.3.81_22.peg or 398525.3.82_9.peg

11. phosphoribosylaminoimidazolesuccinocarboxamide synthase (PRASCSi), EC 6.3.2.6
   5-amino-1-(5-phospho-D-ribosyl)imidazole-4-carboxylate + L-aspartate + ATP => (S)-2-[5-Amino-1-(5-phospho-D-ribosyl)imidazole-4-carboxamido]succinate + ADP + proton + hydrogenphosphate  (cytosol)
   Genes: 398525.3.1330_10.peg or 398525.3.6730_10.peg

Genes: 398525.3.peg.6734, 398525.3.1603_12.peg, 398525.3.81_22.peg, 398525.3.82_9.peg, 398525.3.5107_3.peg, 398525.3.5057.peg, 398525.3.2816.peg, 398525.3.5106_8.peg, 398525.3.1330_10.peg, 398525.3.6730_10.peg, 398525.3.6722_5.peg, 398525.3.6728_6.peg, 398525.3.6729_7.peg